Purine metabolism - Desulfomicrobium sp. ZS1
KEGG pathway desu00230
Organism: Desulfomicrobium sp. ZS1 (Prokaryotes > Bacteria > Thermodesulfobacteriota > Desulfomicrobium)
Projected from a reference pathway through KEGG orthologs, so not all of it need apply to this organism.
Class: Metabolism > Nucleotide metabolism

[Guanine ribonucleotide biosynthesis, IMP => GDP,GTP (module M00050, complete in this genome)]
(1) IMP => Xanthosine 5'-phosphate. IMP + NAD+ + H2O <=> Xanthosine 5'-phosphate + NADH + H+ (R01130, EC 1.1.1.205). Catalysed by IMP dehydrogenase: guaB (NLA06_12475).
(2) Xanthosine 5'-phosphate => GMP. ATP + Xanthosine 5'-phosphate + Ammonia <=> AMP + Diphosphate + GMP (R01230, EC 6.3.5.2). Catalysed by GMP synthase (glutamine-hydrolysing): guaA (NLA06_12470). Alternatively: ATP + Xanthosine 5'-phosphate + L-Glutamine + H2O <=> AMP + Diphosphate + GMP + L-Glutamate (R01231, EC 6.3.5.2). Catalysed by GMP synthase (glutamine-hydrolysing): guaA.
(3) GMP <=> GDP. ATP + GMP <=> ADP + GDP (R00332, EC 2.7.4.8). Catalysed by guanylate kinase: gmk (NLA06_14475).
(4) GDP <=> GTP. ATP + GDP <=> ADP + GTP (R00330, EC 2.7.4.6). Catalysed by nucleoside-diphosphate kinase: ndk (NLA06_14415).

[Adenine ribonucleotide biosynthesis, IMP => ADP,ATP (module M00049, complete in this genome)]
(1) IMP => N6-(1,2-Dicarboxyethyl)-AMP. GTP + IMP + L-Aspartate <=> GDP + Orthophosphate + N6-(1,2-Dicarboxyethyl)-AMP (R01135, EC 6.3.4.4). Catalysed by adenylosuccinate synthase: NLA06_15070.
(2) N6-(1,2-Dicarboxyethyl)-AMP => AMP. N6-(1,2-Dicarboxyethyl)-AMP <=> Fumarate + AMP (R01083, EC 4.3.2.2). Catalysed by adenylosuccinate lyase: purB (NLA06_15445).
(3) AMP <=> ADP. ATP + AMP <=> 2 ADP (R00127, EC 2.7.4.3). Catalysed by adenylate kinase: NLA06_04060.
(4) ADP <=> ATP. ATP + NDP <=> ADP + Nucleoside triphosphate (R00331, EC 2.7.4.6). Catalysed by nucleoside-diphosphate kinase: ndk.

[De novo purine biosynthesis, PRPP + glutamine => IMP (module M00048, partly present)]
(1) 5-Phospho-alpha-D-ribose 1-diphosphate + L-Glutamine => 5-Phosphoribosylamine. 5-Phosphoribosylamine + Diphosphate + L-Glutamate <=> L-Glutamine + 5-Phospho-alpha-D-ribose 1-diphosphate + H2O (R01072, EC 2.4.2.14). Catalysed by amidophosphoribosyltransferase: purF (NLA06_16050).
(2) 5-Phosphoribosylamine => 5'-Phosphoribosylglycinamide. ATP + 5-Phosphoribosylamine + Glycine <=> ADP + Orthophosphate + 5'-Phosphoribosylglycinamide (R04144, EC 6.3.4.13). Catalysed by phosphoribosylamine---glycine ligase: purD (NLA06_11530).
(3) 5'-Phosphoribosylglycinamide => 5'-Phosphoribosyl-N-formylglycinamide. 10-Formyltetrahydrofolate + 5'-Phosphoribosylglycinamide <=> Tetrahydrofolate + 5'-Phosphoribosyl-N-formylglycinamide (R04325, EC 2.1.2.2). Catalysed by phosphoribosylglycinamide formyltransferase 1: purN (NLA06_00670). Alternatively: Formate + ATP + 5'-Phosphoribosylglycinamide <=> ADP + Orthophosphate + 5'-Phosphoribosyl-N-formylglycinamide (R06974, EC 6.3.1.21). Catalysed by phosphoribosylglycinamide formyltransferase 2: purT (NLA06_09875).
(4) 5'-Phosphoribosyl-N-formylglycinamide => 2-(Formamido)-N1-(5'-phosphoribosyl)acetamidine. ATP + 5'-Phosphoribosyl-N-formylglycinamide + L-Glutamine + H2O <=> ADP + Orthophosphate + 2-(Formamido)-N1-(5'-phosphoribosyl)acetamidine + L-Glutamate (R04463, EC 6.3.5.3). Catalysed by phosphoribosylformylglycinamidine synthase subunit PurQ / glutaminase: NLA06_12160; phosphoribosylformylglycinamidine synthase subunit PurSL: NLA06_15035.
(5) 2-(Formamido)-N1-(5'-phosphoribosyl)acetamidine => Aminoimidazole ribotide. ATP + 2-(Formamido)-N1-(5'-phosphoribosyl)acetamidine <=> ADP + Orthophosphate + Aminoimidazole ribotide (R04208, EC 6.3.3.1). Catalysed by phosphoribosylformylglycinamidine cyclo-ligase: purM (NLA06_00235).
(6) Aminoimidazole ribotide => 5-Carboxyamino-1-(5-phospho-D-ribosyl)imidazole. Reaction R07404. No gene is listed for this step.
(7) 5-Carboxyamino-1-(5-phospho-D-ribosyl)imidazole <=> 1-(5-Phospho-D-ribosyl)-5-amino-4-imidazolecarboxylate (R07405, EC 5.4.99.18). Catalysed by 5-(carboxyamino)imidazole ribonucleotide mutase: purE (NLA06_11535).
(8) 1-(5-Phospho-D-ribosyl)-5-amino-4-imidazolecarboxylate <=> 1-(5'-Phosphoribosyl)-5-amino-4-(N-succinocarboxamide)-imidazole. ATP + 1-(5-Phospho-D-ribosyl)-5-amino-4-imidazolecarboxylate + L-Aspartate <=> ADP + Orthophosphate + 1-(5'-Phosphoribosyl)-5-amino-4-(N-succinocarboxamide)-imidazole (R04591, EC 6.3.2.6). Catalysed by phosphoribosylaminoimidazole-succinocarboxamide synthase: NLA06_11315.
(9) 1-(5'-Phosphoribosyl)-5-amino-4-(N-succinocarboxamide)-imidazole <=> 1-(5'-Phosphoribosyl)-5-amino-4-imidazolecarboxamide. 1-(5'-Phosphoribosyl)-5-amino-4-(N-succinocarboxamide)-imidazole <=> Fumarate + 1-(5'-Phosphoribosyl)-5-amino-4-imidazolecarboxamide (R04559, EC 4.3.2.2). Catalysed by adenylosuccinate lyase: purB.
(10) 1-(5'-Phosphoribosyl)-5-amino-4-imidazolecarboxamide => 1-(5'-Phosphoribosyl)-5-formamido-4-imidazolecarboxamide. 10-Formyltetrahydrofolate + 1-(5'-Phosphoribosyl)-5-amino-4-imidazolecarboxamide <=> Tetrahydrofolate + 1-(5'-Phosphoribosyl)-5-formamido-4-imidazolecarboxamide (R04560, EC 2.1.2.3). Catalysed by phosphoribosylaminoimidazolecarboxamide formyltransferase / IMP cyclohydrolase: NLA06_15075.
(11) 1-(5'-Phosphoribosyl)-5-formamido-4-imidazolecarboxamide <=> IMP. IMP + H2O <=> 1-(5'-Phosphoribosyl)-5-formamido-4-imidazolecarboxamide (R01127, EC 3.5.4.10). Catalysed by phosphoribosylaminoimidazolecarboxamide formyltransferase / IMP cyclohydrolase: NLA06_15075.

[Adenine ribonucleotide degradation, AMP => Urate (module M00958, partly present)]
(1) AMP => IMP. Reaction R00181. No gene is listed for this step.
(2) IMP => Inosine. IMP + H2O <=> Inosine + Orthophosphate (R01126, EC 3.1.3.5). Catalysed by 5'-nucleotidase: NLA06_07880; 5'/3'-nucleotidase: surE (NLA06_00460).
(3) From the substrate of step 1: AMP => Adenosine. AMP + H2O <=> Adenosine + Orthophosphate (R00183, EC 3.1.3.5). Catalysed by 5'-nucleotidase: NLA06_07880; 5'/3'-nucleotidase: surE.
(4) Adenosine => Inosine. Adenosine + H2O <=> Inosine + Ammonia (R01560, EC 3.5.4.4). Catalysed by purine-nucleoside/S-methyl-5'-thioadenosine phosphorylase / adenosine deaminase: NLA06_03645.
(5) Inosine <=> Hypoxanthine. Inosine + Orthophosphate <=> Hypoxanthine + alpha-D-Ribose 1-phosphate (R01863, EC 2.4.2.1). Catalysed by purine-nucleoside phosphorylase: NLA06_11250; purine-nucleoside/S-methyl-5'-thioadenosine phosphorylase / adenosine deaminase: NLA06_03645; purine/pyrimidine-nucleoside phosphorylase: NLA06_03950.
(6) Hypoxanthine => Xanthine. Hypoxanthine + NAD+ + H2O <=> Xanthine + NADH + H+ (R01768, EC 1.17.1.4). Catalysed by xanthine dehydrogenase molybdenum-binding subunit: NLA06_01100.
(7) Xanthine => Urate. Xanthine + NAD+ + H2O <=> Urate + NADH + H+ (R02103, EC 1.17.1.4). Catalysed by xanthine dehydrogenase molybdenum-binding subunit: NLA06_01100.

[Deoxyribonucleotide biosynthesis, ADP/GDP/CDP/UDP => dATP/dGTP/dCTP/dUTP (module M00053, partly present)]
(1) ADP => dADP. dADP + Thioredoxin disulfide + H2O <=> Thioredoxin + ADP (R02017, EC 1.17.4.1). Catalysed by ribonucleoside-diphosphate reductase alpha chain: NLA06_15515.
(2) dADP <=> dATP. ATP + dADP <=> ADP + dATP (R01137, EC 2.7.4.6). Catalysed by nucleoside-diphosphate kinase: ndk.
(3) New starting compound: GDP => dGDP. dGDP + Thioredoxin disulfide + H2O <=> GDP + Thioredoxin (R02019, EC 1.17.4.1). Catalysed by ribonucleoside-diphosphate reductase alpha chain: NLA06_15515.
(4) dGDP <=> dGTP. ATP + dGDP <=> ADP + dGTP (R01857, EC 2.7.4.6). Catalysed by nucleoside-diphosphate kinase: ndk.
(5) New starting compound: CDP => dCDP. dCDP + Thioredoxin disulfide + H2O <=> Thioredoxin + CDP (R02024, EC 1.17.4.1). Catalysed by ribonucleoside-diphosphate reductase alpha chain: NLA06_15515.
(6) dCDP => dCTP. ATP + dCDP <=> ADP + dCTP (R02326, EC 2.7.4.6). Catalysed by nucleoside-diphosphate kinase: ndk.
(7) New starting compound: UDP => dUDP. dUDP + Thioredoxin disulfide + H2O <=> Thioredoxin + UDP (R02018, EC 1.17.4.1). Catalysed by ribonucleoside-diphosphate reductase alpha chain: NLA06_15515.
(8) dUDP => dUTP. ATP + dUDP <=> ADP + dUTP (R02331, EC 2.7.4.6). Catalysed by nucleoside-diphosphate kinase: ndk.

[Guanine ribonucleotide degradation, GMP => Urate (module M00959, partly present)]
(1) GMP => Guanosine. GMP + H2O <=> Guanosine + Orthophosphate (R01227, EC 3.1.3.5). Catalysed by 5'-nucleotidase: NLA06_07880; 5'/3'-nucleotidase: surE.
(2) Guanosine <=> Guanine. Guanosine + Orthophosphate <=> Guanine + alpha-D-Ribose 1-phosphate (R02147, EC 2.4.2.1). Catalysed by purine-nucleoside phosphorylase: NLA06_11250; purine-nucleoside/S-methyl-5'-thioadenosine phosphorylase / adenosine deaminase: NLA06_03645; purine/pyrimidine-nucleoside phosphorylase: NLA06_03950.
(3) Guanine => Xanthine. Reaction R01676. No gene is listed for this step.
(4) Xanthine => Urate. Reaction R02103 (NLA06_01100), as in step 7 of module M00958.

[Further reactions]
  D-Ribose 5-phosphate => 5-Phospho-alpha-D-ribose 1-diphosphate. ATP + D-Ribose 5-phosphate <=> AMP + 5-Phospho-alpha-D-ribose 1-diphosphate (R01049, EC 2.7.6.1). Catalysed by ribose-phosphate pyrophosphokinase: NLA06_03545.
  Adenine => Hypoxanthine. Adenine + H2O <=> Hypoxanthine + Ammonia (R01244, EC 3.5.4.2). Catalysed by adenine deaminase: ade (NLA06_08325).
  Hypoxanthine => IMP. IMP + Diphosphate <=> Hypoxanthine + 5-Phospho-alpha-D-ribose 1-diphosphate (R01132, EC 2.4.2.8). Catalysed by hypoxanthine phosphoribosyltransferase: hpt (NLA06_09310).
  Adenine <=> Deoxyadenosine. Deoxyadenosine + Orthophosphate <=> Adenine + 2-Deoxy-D-ribose 1-phosphate (R02557, EC 2.4.2.1). Catalysed by purine-nucleoside phosphorylase: NLA06_11250.
  dAMP <=> dADP. ATP + dAMP <=> ADP + dADP (R01547, EC 2.7.4.3). Catalysed by adenylate kinase: NLA06_04060.
  dAMP <=> Deoxyadenosine. dAMP + H2O <=> Deoxyadenosine + Orthophosphate (R02088, EC 3.1.3.5). Catalysed by 5'-nucleotidase: NLA06_07880; 5'/3'-nucleotidase: surE.
  Deoxyinosine <=> Hypoxanthine. Deoxyinosine + Orthophosphate <=> Hypoxanthine + 2-Deoxy-D-ribose 1-phosphate (R02748, EC 2.4.2.1). Catalysed by purine-nucleoside phosphorylase: NLA06_11250.
  Adenosine <=> Adenine. Adenosine + Orthophosphate <=> Adenine + alpha-D-Ribose 1-phosphate (R01561, EC 2.4.2.1). Catalysed by purine-nucleoside phosphorylase: NLA06_11250; purine-nucleoside/S-methyl-5'-thioadenosine phosphorylase / adenosine deaminase: NLA06_03645; purine/pyrimidine-nucleoside phosphorylase: NLA06_03950.
  Xanthine => Xanthosine 5'-phosphate. Xanthosine 5'-phosphate + Diphosphate <=> Xanthine + 5-Phospho-alpha-D-ribose 1-diphosphate (R02142, EC 2.4.2.22, 2.4.2.8). Catalysed by hypoxanthine phosphoribosyltransferase: hpt; xanthine phosphoribosyltransferase: gpt (NLA06_16160).
  Xanthosine 5'-phosphate => Xanthosine. Xanthosine 5'-phosphate + H2O <=> Xanthosine + Orthophosphate (R02719, EC 3.1.3.5). Catalysed by 5'-nucleotidase: NLA06_07880; 5'/3'-nucleotidase: surE.
  Xanthosine <=> Xanthine. Xanthosine + Orthophosphate <=> Xanthine + alpha-D-Ribose 1-phosphate (R02297, EC 2.4.2.1). Catalysed by purine-nucleoside phosphorylase: NLA06_11250; purine/pyrimidine-nucleoside phosphorylase: NLA06_03950.
  ADP => P1,P4-Bis(5'-adenosyl)tetraphosphate. ADP + ATP <=> Orthophosphate + P1,P4-Bis(5'-adenosyl)tetraphosphate (R00126, EC 2.7.7.53). Catalysed by ATP adenylyltransferase: NLA06_06445.
  ATP => AMP. ATP + H2O <=> AMP + Diphosphate (R00087, EC 3.6.1.9). Catalysed by nucleoside triphosphate diphosphatase: mazG (NLA06_10345).
  ATP => 3',5'-Cyclic AMP. ATP <=> 3',5'-Cyclic AMP + Diphosphate (R00089, EC 4.6.1.1). Catalysed by adenylate cyclase, class 2: NLA06_05770.
  ATP => dATP. ATP + Formate <=> dATP + CO2 + H2O (R11634, EC 1.1.98.6). Catalysed by ribonucleoside-triphosphate reductase (formate): NLA06_16890.
  Guanine => GMP. GMP + Diphosphate <=> Guanine + 5-Phospho-alpha-D-ribose 1-diphosphate (R01229, EC 2.4.2.22, 2.4.2.8). Catalysed by hypoxanthine phosphoribosyltransferase: hpt; xanthine phosphoribosyltransferase: gpt.
  dGTP => dGMP. dGTP + H2O <=> dGMP + Diphosphate (R01855, EC 3.6.1.-). Catalysed by XTP/dITP diphosphohydrolase: rdgB (NLA06_14135).
  dGMP <=> Deoxyguanosine. dGMP + H2O <=> Deoxyguanosine + Orthophosphate (R01968, EC 3.1.3.5). Catalysed by 5'-nucleotidase: NLA06_07880; 5'/3'-nucleotidase: surE.
  dGMP <=> dGDP. ATP + dGMP <=> ADP + dGDP (R02090, EC 2.7.4.8). Catalysed by guanylate kinase: gmk.
  N6-Succino-2-amino-2'-deoxyadenylate => dZMP. N6-Succino-2-amino-2'-deoxyadenylate <=> dZMP + Fumarate (R12851, EC 4.3.2.2). Catalysed by adenylosuccinate lyase: purB.
  dZMP => dZDP. dZMP + ATP <=> dZDP + ADP (R12852, EC 2.7.4.8). Catalysed by guanylate kinase: gmk.
  dZDP => dZTP. dZDP + ATP <=> dZTP + ADP (R12853, EC 2.7.4.6). Catalysed by nucleoside-diphosphate kinase: ndk.
  Deoxyguanosine <=> Guanine. Deoxyguanosine + Orthophosphate <=> Guanine + 2-Deoxy-D-ribose 1-phosphate (R01969, EC 2.4.2.1). Catalysed by purine-nucleoside phosphorylase: NLA06_11250.
  GTP => GMP. GTP + H2O <=> GMP + Diphosphate (R00426, EC 3.6.1.9). Catalysed by nucleoside triphosphate diphosphatase: mazG.
  GTP => Guanosine 3'-diphosphate 5'-triphosphate. ATP + GTP <=> AMP + Guanosine 3'-diphosphate 5'-triphosphate (R00429, EC 2.7.6.5). Catalysed by GTP diphosphokinase / guanosine-3',5'-bis(diphosphate) 3'-diphosphatase: NLA06_10775.
  Guanosine 3',5'-bis(diphosphate) <=> GDP. Guanosine 3',5'-bis(diphosphate) + H2O <=> GDP + Diphosphate (R00336, EC 3.1.7.2). Catalysed by GTP diphosphokinase / guanosine-3',5'-bis(diphosphate) 3'-diphosphatase: NLA06_10775.
  GTP => 3',5'-Cyclic GMP. GTP <=> 3',5'-Cyclic GMP + Diphosphate (R00434, EC 4.6.1.1). Catalysed by adenylate cyclase, class 2: NLA06_05770.
  GTP => dGTP. GTP + Formate <=> dGTP + CO2 + H2O (R11633, EC 1.1.98.6). Catalysed by ribonucleoside-triphosphate reductase (formate): NLA06_16890.
  ITP => IDP. ITP + H2O <=> IDP + Orthophosphate (R00719, EC 3.6.1.73). Catalysed by inosine/xanthosine triphosphatase: yjjX (NLA06_10185).
  IDP <=> ITP. ATP + IDP <=> ADP + ITP (R00722, EC 2.7.4.6). Catalysed by nucleoside-diphosphate kinase: ndk.
  ITP => IMP. ITP + H2O <=> IMP + Diphosphate (R00720, EC 3.6.1.66). Catalysed by XTP/dITP diphosphohydrolase: rdgB; nucleoside triphosphate diphosphatase: mazG.
  alpha-D-Ribose 1-phosphate <=> D-Ribose 5-phosphate (R01057, EC 5.4.2.2, 5.4.2.7). Catalysed by phosphoglucomutase: pgm (NLA06_03920); phosphopentomutase: NLA06_03385.
  XTP => Xanthosine 5'-phosphate. XTP + H2O <=> Xanthosine 5'-phosphate + Diphosphate (R02720, EC 3.6.1.66). Catalysed by XTP/dITP diphosphohydrolase: rdgB.
  dIDP <=> dITP. ATP + dIDP <=> ADP + dITP (R03530, EC 2.7.4.6). Catalysed by nucleoside-diphosphate kinase: ndk.
  dITP => 2'-Deoxyinosine 5'-phosphate. dITP + H2O <=> 2'-Deoxyinosine 5'-phosphate + Diphosphate (R03531, EC 3.6.1.66). Catalysed by XTP/dITP diphosphohydrolase: rdgB.
  2',3'-Cyclic AMP => 3'-AMP. 2',3'-Cyclic AMP + H2O <=> 3'-AMP (R03537, EC 3.1.4.16). Catalysed by 2',3'-cyclic-nucleotide 2'-phosphodiesterase: NLA06_16755.
  3'-AMP => Adenosine. 3'-AMP + H2O <=> Adenosine + Orthophosphate (R01562, EC 3.1.3.6). Catalysed by 5'/3'-nucleotidase: surE.
  2',3'-Cyclic GMP => Guanosine 3'-phosphate. 2',3'-Cyclic GMP + H2O <=> Guanosine 3'-phosphate (R05135, EC 3.1.4.16). Catalysed by 2',3'-cyclic-nucleotide 2'-phosphodiesterase: NLA06_16755.
  Guanosine 3'-phosphate => Guanosine. Guanosine 3'-phosphate + H2O <=> Guanosine + Orthophosphate (R02148, EC 3.1.3.6). Catalysed by 5'/3'-nucleotidase: surE.
  Sulfate => Adenylyl sulfate. ATP + Sulfate <=> Diphosphate + Adenylyl sulfate (R00529, EC 2.7.7.4). Catalysed by sulfate adenylyltransferase: NLA06_12700, sat (NLA06_15970).
  Adenylyl sulfate => P1,P4-Bis(5'-adenosyl)tetraphosphate. Adenylyl sulfate + ATP <=> Sulfate + P1,P4-Bis(5'-adenosyl)tetraphosphate (R01618, EC 2.7.7.53). Catalysed by ATP adenylyltransferase: NLA06_06445.

[Compounds on the reference map, across all species]
ATP; ADP; CO2; Ammonia; AMP; GDP; Glycine; DNA; GTP; RNA; Glyoxylate; 3'-Phosphoadenylyl sulfate; Adenosine 3',5'-bisphosphate; Sulfate; L-Glutamine; ITP; Urea; IDP; D-Ribose 5-phosphate; 5-Phospho-alpha-D-ribose 1-diphosphate; IMP; dATP; GMP; Adenine; Carbamoyl phosphate; dADP; Oxalate; Adenosine; Adenylyl sulfate; Guanine; Hypoxanthine; dGTP; HCO3-; Inosine; ADP-ribose; Deoxyguanosine; dAMP; dGDP; dGMP; Urate; Xanthine; Guanosine; Allantoate; Deoxyadenosine; 3',5'-Cyclic AMP; (S)-Ureidoglycolate; alpha-D-Ribose 1-phosphate; Xanthosine 5'-phosphate; XTP; Oxalureate; 3',5'-Cyclic GMP; Guanosine 3',5'-bis(diphosphate); P1,P4-Bis(5'-adenosyl)tetraphosphate; P1,P4-Bis(5'-guanosyl) tetraphosphate; dIDP; dITP; 3'-AMP; Oxamate; Xanthosine; (S)-Ureidoglycine; (R)(-)-Allantoin; (S)-Allantoin; 2',3'-Cyclic AMP; N-Formiminoglycine; 5-Phosphoribosylamine; Aminoimidazole ribotide; Adenosine tetraphosphate; Inosine 5'-tetraphosphate; N6-(1,2-Dicarboxyethyl)-AMP; 5'-Phosphoribosylglycinamide; 5-Amino-4-imidazolecarboxyamide; 5'-Phosphoribosyl-N-formylglycinamide; P1,P4-Bis(5'-xanthosyl) tetraphosphate; Guanosine 3'-diphosphate 5'-triphosphate; 2-(Formamido)-N1-(5'-phosphoribosyl)acetamidine; 1-(5'-Phosphoribosyl)-5-amino-4-imidazolecarboxamide; 1-(5'-Phosphoribosyl)-5-formamido-4-imidazolecarboxamide; 1-(5-Phospho-D-ribosyl)-5-amino-4-imidazolecarboxylate; 1-(5'-Phosphoribosyl)-5-amino-4-(N-succinocarboxamide)-imidazole; 5-Aminoimidazole; Deoxyinosine; Urate-3-ribonucleoside; 5-Ureido-4-imidazole carboxylate; 5-Amino-4-imidazole carboxylate; Acetyl adenylate; Guanosine 3'-phosphate; 2',3'-Cyclic GMP; Imidazolone; 2'-Deoxyinosine 5'-phosphate; P1,P3-Bis(5'-adenosyl) triphosphate; 5'-Benzoylphosphoadenosine; 5'-Butyrylphosphoinosine; 5-Hydroxyisourate; 5-Hydroxy-2-oxo-4-ureido-2,5-dihydro-1H-imidazole-5-carboxylate; 5-Carboxyamino-1-(5-phospho-D-ribosyl)imidazole; N6-Succino-2-amino-2'-deoxyadenylate; dZMP; dZDP; dZTP; 8-Hydroxyadenine; 2,8-Dihydroxyadenine

[Modules complete in this genome]
  Adenine ribonucleotide biosynthesis, IMP => ADP,ATP (M00049)
  Guanine ribonucleotide biosynthesis, IMP => GDP,GTP (M00050)
  PRPP biosynthesis, ribose-5P => PRPP (M00005)

[Related pathways]
  Pentose phosphate pathway; Arginine biosynthesis; Alanine, aspartate and glutamate metabolism; Glycine, serine and threonine metabolism; Histidine metabolism; Glyoxylate and dicarboxylate metabolism; Thiamine metabolism; Riboflavin metabolism; Folate biosynthesis
